Cellular respiration > oxidative phosphorylation > alternative NAD(P)H dehydrogenase activities > alternative oxidase (AOx)
Secale cereale, MapMan bin assignment (PLAZA 5.0)

Identifier: 2.4.2.2
Parent bin: Cellular respiration > oxidative phosphorylation > alternative NAD(P)H dehydrogenase activities

Genes assigned to this bin (8):
GWHGASIY008241, GWHGASIY009875, GWHGASIY010640, GWHGASIY010641, GWHGASIY010642, GWHGASIY010645, GWHGASIY010659, GWHGASIY032882
